# Cobalamin transport and metabolism - Aeromonas rivuli
KEGG pathway ariv04980
Organism: Aeromonas rivuli (Prokaryotes > Bacteria > other Gammaproteobacteria > Aeromonas)
Derived from the reference map by orthology, which does not show that the pathway is active here.
Class: Organismal Systems > Digestive system

## Interactions and regulation (reference wiring, genes placed by orthology)
Key: -> activation, -| inhibition, => induced expression, =| repressed expression, --- binding, -+- dissociation, ..> indirect effect, -/- lost interaction, ... state change.
KYK33_08770 [MMAB]/KYK33_19145 [MMAB] -> Cob(II)alamin (binding/association)

## Genes
KYK33_08770: cob(I)yrinic acid a,c-diamide adenosyltransferase [K00798; EC 2.5.1.17]
KYK33_19145: ATP--cob(I)alamin adenosyltransferase [K00798; EC 2.5.1.17]
metH (KYK33_01555): methionine synthase [K00548; EC 2.1.1.13]
